Organism: Physcomitrium patens
Source: MapMan bin assignment (MapMan store resource 542)

Genes assigned to this bin (2):
- pp3c1_11690v3.1
- pp3c2_27810v3.1

MapMan bin: Lipid metabolism > phytosterol metabolism > plant sterol pathway > sterol C-22 desaturase
Identifier: 5.5.1.9
Parent bin: Lipid metabolism > phytosterol metabolism > plant sterol pathway
